Cell cycle organisation > mitosis and meiosis > meiotic recombination > meiotic crossover > FANCM-MHF DNA remodeling complex > component MHF2
Elaeis guineensis, MapMan bin assignment (PLAZA 5.0)

Identifier: 13.3.5.5.4.3
Parent bin: Cell cycle organisation > mitosis and meiosis > meiotic recombination > meiotic crossover > FANCM-MHF DNA remodeling complex

Genes assigned to this bin (1):
- p5.00_sc00195_p0001
